Organism: Dioscorea dumetorum
Source: MapMan bin assignment (PLAZA 5.0)

Subgroup 1 (4):
DDU273G0083, DDU205G0017, DDU002G0190, DDU736G0030

Subgroup 2 (5):
DDU272G0047, DDU190G0020, DDU059G0235, DDU192G0011, DDU888G0047

Subgroup 3 (1):
DDU049G0222

Subgroup 4 (2):
DDU243G0015 DDU272G0552

Subgroup 5 (3):
DDU612G0085, DDU767G0015, DDU758G0015

Subgroup 6 (2):
DDU244G0001, DDU314G0267

Subgroup 7 (2):
DDU469G0223 DDU556G0799

Subgroup 8 (16):
DDU167G0002, DDU242G0029, DDU256G0747, DDU298G0016, DDU391G0008, DDU470G0027, DDU521G0481, DDU524G0588, DDU556G0468, DDU565G0151, DDU613G0143, DDU739G0165, DDU801G0499, DDU860G0022, DDU879G0181, DDU898G0015

MapMan bin: Protein modification > phosphorylation > CMGC protein kinase superfamily > CDK protein kinase families
Identifier: 18.4.3.1
Parent bin: Protein modification > phosphorylation > CMGC protein kinase superfamily
Child terms with annotated genes: Protein modification > phosphorylation > CMGC protein kinase superfamily > CDK protein kinase families > protein kinase (CDKA) (4); Protein modification > phosphorylation > CMGC protein kinase superfamily > CDK protein kinase families > protein kinase (CDKB) (5); Protein modification > phosphorylation > CMGC protein kinase superfamily > CDK protein kinase families > protein kinase (CDKC) (1); Protein modification > phosphorylation > CMGC protein kinase superfamily > CDK protein kinase families > protein kinase (CDKD/CDK7) (2); Protein modification > phosphorylation > CMGC protein kinase superfamily > CDK protein kinase families > protein kinase (CDKE/CDK8) (3); Protein modification > phosphorylation > CMGC protein kinase superfamily > CDK protein kinase families > protein kinase (CDKF/CDK20) (2); Protein modification > phosphorylation > CMGC protein kinase superfamily > CDK protein kinase families > protein kinase (CDKG) (2); Protein modification > phosphorylation > CMGC protein kinase superfamily > CDK protein kinase families > protein kinase (CDK9) (16)
